Organism: Beta vulgaris subsp. vulgaris
Source: MapMan bin assignment (MapMan store resource 534)

Genes assigned to this bin (2):
- bv8_194340_httt
- bv2_030340_aytr

MapMan bin: Phytohormone action > ethylene > perception and signal transduction > EIN3 transcription factor activity > substrate(EIN3) adaptor of regulatory SCF ubiquitin ligase (EBF)
Identifier: 11.5.2.8.2
Parent bin: Phytohormone action > ethylene > perception and signal transduction > EIN3 transcription factor activity
